Pentose and glucuronate interconversions - Desmodus rotundus (common vampire bat)
KEGG pathway dro00040
Organism: Desmodus rotundus (common vampire bat) (Eukaryotes > Animals > Mammals > Chiroptera)
Derived from the reference map by orthology, which does not show that the pathway is active here.
Class: Metabolism > Carbohydrate metabolism

[Glucuronate pathway (uronate pathway) (module M00014, complete in this genome)]
1) UDP-glucose <=> UDP-glucuronate. UDP-glucose + H2O + 2 NAD+ <=> UDP-glucuronate + 2 NADH + 2 H+ (R00286, EC 1.1.1.22). Catalysed by UDPglucose 6-dehydrogenase: UGDH (112316755).
2) UDP-glucuronate <=> beta-D-Glucuronoside. UDP-glucuronate + ROH <=> UDP + beta-D-Glucuronoside (R01383, EC 2.4.1.17). Catalysed by glucuronosyltransferase: 112307765, 112307883, 112320082, 112320101, 112320131.
3) beta-D-Glucuronoside => D-Glucuronate. H2O + beta-D-Glucuronoside <=> D-Glucuronate + Alcohol (R01478, EC 3.2.1.31). Catalysed by beta-glucuronidase: GUSB (112314995); klotho: KL (112313622).
4) D-Glucuronate <=> L-Gulonate. L-Gulonate + NADP+ <=> D-Glucuronate + NADPH + H+ (R01481, EC 1.1.1.2). Catalysed by alcohol dehydrogenase (NADP+): AKR1A1 (112314630).
5) L-Gulonate <=> 3-Dehydro-L-gulonate. L-Gulonate + NAD+ <=> 3-Dehydro-L-gulonate + NADH + H+ (R02640, EC 1.1.1.45). Catalysed by L-gulonate 3-dehydrogenase: CRYL1 (112323170).
6) 3-Dehydro-L-gulonate <=> L-Xylulose. Reaction R01905. No gene is listed for this step.
7) L-Xylulose <=> Xylitol. Xylitol + NADP+ <=> L-Xylulose + NADPH + H+ (R01904, EC 1.1.1.10). Catalysed by L-xylulose reductase: DCXR (112298939).
8) Xylitol <=> D-Xylulose. Xylitol + NAD+ <=> D-Xylulose + NADH + H+ (R01896, EC 1.1.1.14). Catalysed by L-iditol 2-dehydrogenase: SORD (112311829).
9) D-Xylulose <=> D-Xylulose 5-phosphate. ATP + D-Xylulose <=> ADP + D-Xylulose 5-phosphate (R01639, EC 2.7.1.17). Catalysed by xylulokinase: XYLB (112309733).

[Further reactions]
- D-Glucose 1-phosphate => UDP-glucose. UTP + D-Glucose 1-phosphate <=> Diphosphate + UDP-glucose (R00289, EC 2.7.7.9). Catalysed by UTP--glucose-1-phosphate uridylyltransferase: UGP2 (112297882).
- Xylitol <=> D-Xylose. Xylitol + NADP+ <=> D-Xylose + NADPH + H+ (R01431, EC 1.1.1.21). Catalysed by aldehyde reductase: 112297391, AKR1B1 (112299891).
- D-Xylose => D-Xylonolactone. D-Xylose + NADP+ <=> D-Xylonolactone + NADPH + H+ (R01430, EC 1.1.1.179). Catalysed by dihydrodiol dehydrogenase / D-xylose 1-dehydrogenase (NADP): DHDH (112310193).
- D-Ribulose 5-phosphate <=> D-Xylulose 5-phosphate (R01529, EC 5.1.3.1). Catalysed by ribulose-phosphate 3-epimerase: RPE (112307718).
- D-Ribulose <=> D-Ribulose 5-phosphate. ATP + D-Ribulose <=> ADP + D-Ribulose 5-phosphate (R01526, EC 2.7.1.47). Catalysed by D-ribulokinase: FGGY (112314553).
- L-Arabitol <=> L-Arabinose. L-Arabitol + NAD+ <=> L-Arabinose + NADH + H+ (R01758, EC 1.1.1.21). Catalysed by aldehyde reductase: 112297391, AKR1B1.
- L-Arabitol <=> L-Arabinose. L-Arabitol + NADP+ <=> L-Arabinose + NADPH + H+ (R01759, EC 1.1.1.21). Catalysed by aldehyde reductase: 112297391, AKR1B1.
- D-Ribitol 5-phosphate <=> CDP-ribitol. CTP + D-Ribitol 5-phosphate <=> Diphosphate + CDP-ribitol (R02921, EC 2.7.7.40). Catalysed by D-ribitol-5-phosphate cytidylyltransferase: CRPPA (112319864).

[Modules complete in this genome]
- Glucuronate pathway (uronate pathway) (M00014)
